Cytoskeleton organisation > microfilament network > actin organisation > regulatory protein (SCAB)
Zea mays, MapMan bin assignment (MapMan store resource 537)

Identifier: 20.2.3.1
Parent bin: Cytoskeleton organisation > microfilament network > actin organisation

Genes assigned to this bin (5):
LOC103635297, LOC100216987, LOC100217304, LOC100216981, LOC103651099
